Archaeal ribosomal proteins in Methanoplanus endosymbiosus DSM 3599

Genome GCF_024662215.1 (Euryarchaeota); 26 of 33 orthologous groups present.

- Rpl7Ae, Ribosomal protein L7Ae (RNA K-turn-binding protein) (COG1358): L6E24_RS10940 (WP_257742012.1, 122 aa)
- RPP1A, Ribosomal protein L12E/L44/L45/RPP1/RPP2 (COG2058): L6E24_RS04675 (WP_257743558.1, 101 aa)
- RPL15A, Ribosomal protein L15E (COG1632): L6E24_RS11755 (WP_257742168.1, 196 aa)
- RPL18A, Ribosomal protein L18E (COG1727): L6E24_RS04855 (WP_257743589.1, 120 aa)
- RPL19A, Ribosomal protein L19E (COG2147): L6E24_RS10290 (WP_257741893.1, 150 aa)
- RPL20A, Ribosomal protein L20A (L18A) (COG2157): L6E24_RS01155 (WP_257742908.1, 63 aa)
- RPL21A, Ribosomal protein L21E (COG2139): L6E24_RS01125 (WP_257742902.1, 97 aa)
- RPL24A, Ribosomal protein L24E (COG2075): L6E24_RS10950 (WP_257742015.1, 63 aa)
- RPL30E, Ribosomal protein L30E (COG1911): L6E24_RS01640 (WP_257742997.1, 95 aa)
- RPL31A, Ribosomal protein L31E (COG2097): L6E24_RS01165 (WP_257742910.1, 87 aa)
- Rpl32e, Ribosomal protein L32E (COG1717): L6E24_RS10285 (WP_257741892.1, 143 aa)
- RPL43A, Ribosomal protein L37AE/L43A (COG1997): L6E24_RS11780 (WP_257742173.1, 96 aa)
- RPL37A, Ribosomal protein L37E (COG2126): L6E24_RS08605 (WP_004077315.1, 60 aa)
- RPL39, Ribosomal protein L39E (COG2167): L6E24_RS01170 (WP_257742911.1, 50 aa)
- RPL40A, Ribosomal protein L40E (COG1552): L6E24_RS07595 (WP_308219113.1, 48 aa)
- RPL42A, Ribosomal protein L44E (COG1631): L6E24_RS01455 (WP_257742962.1, 92 aa)
- RPS3A, Ribosomal protein S3AE (COG1890): L6E24_RS10580 (WP_257741947.1, 201 aa)
- RPS4A, Ribosomal protein S4E (COG1471): L6E24_RS10260 (WP_257741887.1, 242 aa)
- RPS6A, Ribosomal protein S6E (S10) (COG2125): L6E24_RS04405 (WP_257743510.1, 134 aa)
- RPS8A, Ribosomal protein S8E (COG2007): L6E24_RS04385 (WP_257743506.1, 125 aa)
- RPS17A, Ribosomal protein S17E (COG1383): L6E24_RS13730 (WP_257742515.1, 63 aa)
- RPS19A, Ribosomal protein S19E (S16A) (COG2238): L6E24_RS01185 (WP_257742914.1, 149 aa)
- RPS24A, Ribosomal protein S24E (COG2004): L6E24_RS03340 (WP_257743306.1, 99 aa), L6E24_RS07630 (WP_257741395.1, 99 aa), L6E24_RS11535 (WP_257742125.1, 89 aa)
- RPS27ae, Ribosomal protein S27AE (COG1998): L6E24_RS03335 (WP_257743305.1, 50 aa), L6E24_RS07625 (WP_257741394.1, 50 aa)
- RPS27A, Ribosomal protein S27E (COG2051): L6E24_RS01460 (WP_257742963.1, 62 aa)
- RPS28A, Ribosomal protein S28E/S33 (COG2053): L6E24_RS10945 (WP_257742014.1, 68 aa)
Not found in this genome: RPL13 (COG4352), RPL14A (COG2163), RPL34A (COG2174), Rpl35A (COG2451), RPS25 (COG4901), RPS26B (COG4830), RPS30 (COG4919)
